Pathway: Streptomycin biosynthesis - Hymenobacter taeanensis
KEGG pathway hts00521
Organism: Hymenobacter taeanensis (Prokaryotes > Bacteria > Bacteroidota > Hymenobacter)
Projected from a reference pathway through KEGG orthologs, so not all of it need apply to this organism.
Class: Metabolism > Biosynthesis of other secondary metabolites

Streptomycin is an aminocyclitol-aminoglycoside antibiotic produced by Streptomyces griseus. Streptomycin consists of aminocyclitol (streptidine), 6-deoxyhexose (streptose), and N-methyl-L-glucosamine moieties, which are formed by independent biosynthetic pathways. All of the moieties are derived from D-glucose. The streptidine moiety is synthesized via myo-inositol, which is then oxidized at C-1 and transaminated to give scyllo-inosamine. After phosphorylation, the compound is transamidinated by arginine. The same procedure is repeated at the C-3 position. The streptose moiety is made from D-glucose via a dTDP-glucose pathway. The exact biosynthetic route for the N-methyl-L-glucosamine moiety is unknown, though the biosynthetic gene cluster have been proposed.

## dTDP-L-Rha biosynthesis, Glc-1P => dTDP-L-Rha (module M00793, complete in this genome)
(1) D-Glucose 1-phosphate => dTDP-glucose. dTTP + D-Glucose 1-phosphate <=> Diphosphate + dTDP-glucose (R02328, EC 2.7.7.24). Catalysed by glucose-1-phosphate thymidylyltransferase: HMJ29_04705, rfbA (HMJ29_08185), HMJ29_08875.
(2) dTDP-glucose => dTDP-4-oxo-6-deoxy-D-glucose. dTDP-glucose <=> dTDP-4-oxo-6-deoxy-D-glucose + H2O (R06513, EC 4.2.1.46). Catalysed by dTDP-glucose 4,6-dehydratase: rfbB (HMJ29_08175), HMJ29_11580.
(3) dTDP-4-oxo-6-deoxy-D-glucose <=> dTDP-4-dehydro-beta-L-rhamnose (R06514, EC 5.1.3.13). Catalysed by dTDP-4-dehydrorhamnose 3,5-epimerase: rfbC (HMJ29_05080).
(4) dTDP-4-dehydro-beta-L-rhamnose => dTDP-L-rhamnose. dTDP-L-rhamnose + NADP+ <=> dTDP-4-dehydro-beta-L-rhamnose + NADPH + H+ (R02777, EC 1.1.1.133). Catalysed by dTDP-4-dehydrorhamnose reductase: HMJ29_03210, rfbD (HMJ29_10900).

## Further reactions
- D-Glucose 1-phosphate <=> D-Glucose 6-phosphate (R08639, EC 5.4.2.2). Catalysed by phosphoglucomutase: HMJ29_00090.
- 1D-myo-Inositol 3-phosphate => myo-Inositol. 1D-myo-Inositol 3-phosphate + H2O <=> myo-Inositol + Orthophosphate (R01187, EC 3.1.3.25). Catalysed by myo-inositol-1(or 4)-monophosphatase: HMJ29_07370.

## Compounds on the reference map, across all species
D-Glucose; D-Glucose 6-phosphate; D-Glucose 1-phosphate; myo-Inositol; Streptomycin; dTDP-4-dehydro-beta-L-rhamnose; 2,4,6/3,5-Pentahydroxycyclohexanone; dTDP-glucose; Streptidine 6-phosphate; Streptomycin 6-phosphate; 1-Amino-1-deoxy-scyllo-inositol; Dihydrostreptomycin 6-phosphate; 1-Amino-1-deoxy-scyllo-inositol 4-phosphate; 1-Guanidino-1-deoxy-scyllo-inositol 4-phosphate; 1D-1-Guanidino-3-amino-1,3-dideoxy-scyllo-inositol; dTDP-L-rhamnose; dTDP-L-dihydrostreptose; 1D-myo-Inositol 3-phosphate; 1-Guanidino-1-deoxy-scyllo-inositol; 1D-1-Guanidino-1-deoxy-3-dehydro-scyllo-inositol; O-(1->4)-alpha-L-Dihydrostreptosyl-streptidine 6-phosphate; NDP-N-methyl-L-glucosamine; N1-Amidinostreptamine 6-phosphate; dTDP-4-oxo-6-deoxy-D-glucose

## Modules complete in this genome
- dTDP-L-Rha biosynthesis, Glc-1P => dTDP-L-Rha (M00793)

## Related pathways
- Polyketide sugar unit biosynthesis
